Siroheme biosynthesis in Clostridium cadaveris

Class: Porphyrin-containing compound metabolism. Proteins placed by automatic annotation (unreviewed entries).

Sub-pathway: sirohydrochlorin from precorrin-2
Step 1 of 1: precorrin-2 dehydrogenase (EC 1.3.1.76). Genes: SAMN04487885_109112 (A0A1I2LFM5)
  precorrin-2 + NAD(+) = sirohydrochlorin + NADH + 2 H(+) [RHEA:15613]
